A KEGG organism pathway
Organism: Poecilia reticulata (guppy) (Eukaryotes > Animals > Fishes > other Teleostei)
Derived from the reference map by orthology, which does not show that the pathway is active here.

[Reaction sequence 1]
Step 1: [Protein]-L-serine => (Xyl)1 (Ser)1. UDP-D-xylose + [Protein]-L-serine <=> UDP + G00154 (R05925, EC 2.4.2.26). Catalysed by protein xylosyltransferase: xylt1 (103464839), 103469073, xylt2 (103469119).
Step 2: (Xyl)1 (Ser)1 => (Gal)1 (Xyl)1 (Ser)1. UDP-D-galactose + G00154 <=> UDP + G00155 (R05926, EC 2.4.1.133). Catalysed by xylosylprotein 4-beta-galactosyltransferase: b4galt7 (103461462), 103471472.
Step 3: (Gal)1 (Xyl)1 (Ser)1 => (Gal)2 (Xyl)1 (Ser)1. UDP-D-galactose + G00155 <=> UDP + G00156 (R05927, EC 2.4.1.134). Catalysed by galactosylxylosylprotein 3-beta-galactosyltransferase: b3galt6 (103464912).
Step 4: (Gal)2 (Xyl)1 (Ser)1 => (Gal)2 (GlcA)1 (Xyl)1 (Ser)1. UDP-D-glucuronate + G00156 <=> UDP + G00157 (R05928, EC 2.4.1.135). Catalysed by galactosylgalactosylxylosylprotein 3-beta-glucuronosyltransferase 3: b3gat3 (103480760).

[Reaction sequence 2]
Step 1: (Gal)2 (GlcA)1 (Xyl)1 (Ser)1 => (Gal)2 (GlcA)1 (GlcNAc)1 (Xyl)1 (Ser)1. UDP-N-acetyl-D-glucosamine + G00157 <=> UDP + G00162 (R05930, EC 2.4.1.223). Catalysed by alpha-1,4-N-acetylglucosaminyltransferase EXTL2: extl2 (103479408); alpha-1,4-N-acetylglucosaminyltransferase EXTL3: extl3 (103457379).
Step 2: (Gal)2 (GlcA)1 (GlcNAc)1 (Xyl)1 (Ser)1 => (Gal)2 (GlcA)2 (GlcNAc)1 (Xyl)1 (Ser)1. UDP-D-glucuronate + G00162 <=> UDP + G00163 (R05935, EC 2.4.1.225). Catalysed by glucuronyl/N-acetylglucosaminyl transferase EXT1: 103457265, ext1b (103472886), ext1c (103473086), 103478346; glucuronyl/N-acetylglucosaminyl transferase EXT2: ext2 (103462432).
Step 3: (Gal)2 (GlcA)2 (GlcNAc)1 (Xyl)1 (Ser)1 => (Gal)2 (GlcA)2 (GlcNAc)2 (Xyl)1 (Ser)1. UDP-N-acetyl-D-glucosamine + G00163 <=> UDP + G00164 (R05936, EC 2.4.1.224). Catalysed by alpha-1,4-N-acetylglucosaminyltransferase EXTL3: extl3.

[Further reactions]
  G00164 + UDP-D-glucuronate <=> G00165 + UDP (R10138, EC 2.4.1.225). Catalysed by glucuronyl/N-acetylglucosaminyl transferase EXT1: 103457265, ext1b, ext1c, 103478346; glucuronyl/N-acetylglucosaminyl transferase EXT2: ext2.
  G00165 + UDP-N-acetyl-D-glucosamine <=> G13062 + UDP (R10139, EC 2.4.1.224). Catalysed by glucuronyl/N-acetylglucosaminyl transferase EXT1: 103457265, ext1b, ext1c, 103478346; glucuronyl/N-acetylglucosaminyl transferase EXT2: ext2.

[Other genes on the map]
  hs3st1l2 (103470693): heparan sulfate glucosamine 3-O-sulfotransferase 1-like [K01024; EC 2.8.2.23]
  hs3st1 (103471501): heparan sulfate glucosamine 3-O-sulfotransferase 1 [K01024; EC 2.8.2.23]
  hs3st1l1 (103477086): heparan sulfate glucosamine 3-O-sulfotransferase 1-like [K01024; EC 2.8.2.23]
  glceb (103462118): D-glucuronyl C5-epimerase [K01793; EC 5.1.3.17]
  hs2st1b (103463968): heparan sulfate 2-O-sulfotransferase HS2ST1 [K02513; EC 2.8.2.-]
  hs2st1a (103479108): heparan sulfate 2-O-sulfotransferase HS2ST1 [K02513; EC 2.8.2.-]
  hs6st1a (103460498): heparan sulfate 6-O-sulfotransferase HS6ST1 [K02514; EC 2.8.2.-]
  ndst1b (103471273): bifunctional heparan sulfate N-deacetylase/N-sulfotransferase 1 [K02576; EC 3.5.1.-, 2.8.2.8]
  ndst2a (103476673): bifunctional heparan sulfate N-deacetylase/N-sulfotransferase 2 [K02577; EC 3.5.1.-, 2.8.2.8]
  ndst3 (103467328): bifunctional heparan sulfate N-deacetylase/N-sulfotransferase 4-like isoform X1 [K02579; EC 3.5.1.-, 2.8.2.8]
  hs3st2 (103468690): heparan sulfate glucosamine 3-O-sulfotransferase 2 [K07808; EC 2.8.2.29]
  103481129: heparan sulfate glucosamine 3-O-sulfotransferase 2-like isoform X1 [K07808; EC 2.8.2.29]
  hs3st3b1a (103468813): heparan sulfate glucosamine 3-O-sulfotransferase 3B1-like [K07809; EC 2.8.2.30]
  hs3st3b1b (103481649): heparan sulfate glucosamine 3-O-sulfotransferase 3B1-like [K07809; EC 2.8.2.30]
  103481651: heparan sulfate glucosamine 3-O-sulfotransferase 3A1-like [K07809; EC 2.8.2.30]
  hs3st3l (103481926): heparan sulfate glucosamine 3-O-sulfotransferase 3A1 [K07809; EC 2.8.2.30]
  hs6st2 (103471665): heparan sulfate 6-O-sulfotransferase HS6ST2 [K08102; EC 2.8.2.-]
  hs6st3b (103458872): heparan sulfate 6-O-sulfotransferase HS6ST3 [K08103; EC 2.8.2.-]
  103474404: heparan sulfate 6-O-sulfotransferase HS6ST3 [K08103; EC 2.8.2.-]
  hs3st5 (103458003): heparan sulfate glucosamine 3-O-sulfotransferase 5 [K08104; EC 2.8.2.23]

The pathway described above: Glycosaminoglycan biosynthesis - heparan sulfate / heparin - Poecilia reticulata (guppy)
KEGG pathway pret00534
Class: Metabolism > Glycan biosynthesis and metabolism

[Modules complete in this genome]
  Glycosaminoglycan biosynthesis, linkage tetrasaccharide (M00057)
  Glycosaminoglycan biosynthesis, heparan sulfate backbone (M00059)
